Protoporphyrin-IX biosynthesis in Paucidesulfovibrio gracilis DSM 16080

Class: Porphyrin-containing compound metabolism. Proteins placed by automatic annotation (unreviewed entries).

Sub-pathway: 5-aminolevulinate from L-glutamyl-tRNA(Glu)
Step 1 of 2: glutamyl-tRNA reductase (EC 1.2.1.70). Genes: hemA (SAMN02745704_01181, A0A1T4WMY8)
  (S)-4-amino-5-oxopentanoate + tRNA(Glu) + NADP(+) = L-glutamyl-tRNA(Glu) + NADPH + H(+) [RHEA:12344]
Step 2 of 2: glutamate-1-semialdehyde 2,1-aminomutase (EC 5.4.3.8). Genes: hemL (SAMN02745704_01619, A0A1T4X2K0)
  (S)-4-amino-5-oxopentanoate = 5-aminolevulinate [RHEA:14265]

Sub-pathway: coproporphyrinogen-III from 5-aminolevulinate
Step 1 of 4: porphobilinogen synthase (EC 4.2.1.24). Genes: SAMN02745704_00785 (A0A1T4WC24)
  2 5-aminolevulinate = porphobilinogen + 2 H2O + H(+) [RHEA:24064]
Step 2 of 4: hydroxymethylbilane synthase (EC 2.5.1.61). Genes: hemC (SAMN02745704_01634, A0A1T4X1S6)
  4 porphobilinogen + H2O = hydroxymethylbilane + 4 NH4(+) [RHEA:13185]
